Solute transport > carrier-mediated transport > VIT family > metal cation transporter (MEB)
Saccharum spontaneum, MapMan bin assignment (PLAZA 5.0)

Identifier: 24.2.12.2
Parent bin: Solute transport > carrier-mediated transport > VIT family

Genes assigned to this bin (1):
- Sspon.08G0030830-1D
